Pathway: Glycine, serine and threonine metabolism - Thermococcus chitonophagus
KEGG pathway tch00260
Organism: Thermococcus chitonophagus (Prokaryotes > Archaea > Methanobacteriota > Thermococcus)
The steps and any description are KEGG's general ones. This genome's genes are matched to them by orthology.
Class: Metabolism > Amino acid metabolism

Serine is derived from 3-phospho-D-glycerate, an intermediate of glycolysis, and glycine is derived from serine. Threonine is an essential amino acid, which animals cannot synthesize. In bacteria and plants, threonine is derived from aspartate.

Threonine biosynthesis, aspartate => homoserine => threonine (module M00018, complete in this genome)
Step 1: L-Aspartate => 4-Phospho-L-aspartate. ATP + L-Aspartate <=> ADP + 4-Phospho-L-aspartate (R00480, EC 2.7.2.4). Catalysed by aspartate kinase: CHITON_0912, CHITON_0913.
Step 2: 4-Phospho-L-aspartate => L-Aspartate 4-semialdehyde. L-Aspartate 4-semialdehyde + Orthophosphate + NADP+ <=> 4-Phospho-L-aspartate + NADPH + H+ (R02291, EC 1.2.1.11). Catalysed by aspartate-semialdehyde dehydrogenase: CHITON_0909.
Step 3: L-Aspartate 4-semialdehyde <=> L-Homoserine. L-Homoserine + NAD+ <=> L-Aspartate 4-semialdehyde + NADH + H+ (R01773, EC 1.1.1.3). Catalysed by homoserine dehydrogenase: CHITON_0756. Alternatively: L-Homoserine + NADP+ <=> L-Aspartate 4-semialdehyde + NADPH + H+ (R01775, EC 1.1.1.3). Catalysed by homoserine dehydrogenase: CHITON_0756.
Step 4: L-Homoserine => O-Phospho-L-homoserine. ATP + L-Homoserine <=> ADP + O-Phospho-L-homoserine (R01771, EC 2.7.1.39). Catalysed by homoserine kinase: CHITON_0911.
Step 5: O-Phospho-L-homoserine => L-Threonine. O-Phospho-L-homoserine + H2O <=> L-Threonine + Orthophosphate (R01466, EC 4.2.3.1). Catalysed by threonine synthase: CHITON_1670, CHITON_0910, CHITON_1862.

Serine biosynthesis, glycerate-3P => serine (module M00020, partly present)
Step 1: 3-Phospho-D-glycerate <=> 3-Phosphonooxypyruvate. 3-Phospho-D-glycerate + NAD+ <=> 3-Phosphonooxypyruvate + NADH + H+ (R01513, EC 1.1.1.95). Catalysed by D-3-phosphoglycerate dehydrogenase / 2-oxoglutarate reductase: CHITON_1682.
Step 2: 3-Phosphonooxypyruvate <=> O-Phospho-L-serine. Reaction R04173. No gene is listed for this step.
Step 3: O-Phospho-L-serine => L-Serine. O-Phospho-L-serine + H2O <=> L-Serine + Orthophosphate (R00582, EC 3.1.3.3). Catalysed by phosphoserine phosphatase: CHITON_0025.

Glycine cleavage system (module M00621, partly present)
Step 1: Glycine + Lipoylprotein <=> [Protein]-S8-aminomethyldihydrolipoyllysine + CO2 (R03425, EC 1.4.4.2). Catalysed by glycine cleavage system P protein (glycine dehydrogenase) subunit 1: CHITON_0065; glycine cleavage system P protein (glycine dehydrogenase) subunit 2: CHITON_0064.
Step 2: [Protein]-S8-aminomethyldihydrolipoyllysine + Tetrahydrofolate <=> Dihydrolipoylprotein + 5,10-Methylenetetrahydrofolate + Ammonia (R04125, EC 2.1.2.10). Catalysed by glycine cleavage system T protein (aminomethyltransferase): CHITON_1456.
Step 3: Dihydrolipoylprotein => Lipoylprotein. Reaction R03815. No gene is listed for this step.
Step 4: From the substrate of step 2: Glycine + Tetrahydrofolate => Ammonia + 5,10-Methylenetetrahydrofolate. Glycine + Tetrahydrofolate + NAD+ <=> 5,10-Methylenetetrahydrofolate + Ammonia + CO2 + NADH + H+ (R01221, EC 1.4.1.27). Catalysed by glycine cleavage system P protein (glycine dehydrogenase) subunit 1: CHITON_0065; glycine cleavage system P protein (glycine dehydrogenase) subunit 2: CHITON_0064; glycine cleavage system T protein (aminomethyltransferase): CHITON_1456; glycine cleavage system H protein: CHITON_1597.

Further reactions
  Glycine <=> L-Serine. 5,10-Methylenetetrahydrofolate + Glycine + H2O <=> Tetrahydrofolate + L-Serine (R00945, EC 2.1.2.1). Catalysed by glycine hydroxymethyltransferase: CHITON_1885.
  Glycine <=> L-2-Amino-3-oxobutanoic acid. Acetyl-CoA + Glycine <=> CoA + L-2-Amino-3-oxobutanoic acid (R00371, EC 2.3.1.29). Catalysed by glycine C-acetyltransferase: CHITON_0481.
  L-Threonine => L-2-Amino-3-oxobutanoic acid. L-Threonine + NAD+ <=> L-2-Amino-3-oxobutanoic acid + NADH + H+ (R01465, EC 1.1.1.103). Catalysed by threonine 3-dehydrogenase: CHITON_0646.
  L-Serine => L-Tryptophan. L-Serine + Indoleglycerol phosphate <=> L-Tryptophan + D-Glyceraldehyde 3-phosphate + H2O (R02722, EC 4.2.1.20). Catalysed by tryptophan synthase alpha chain: CHITON_1954; tryptophan synthase beta chain: CHITON_1953; tryptophan synthase beta chain: CHITON_1819.
  D-Glycerate => 2-Phospho-D-glycerate. D-Glycerate + ATP <=> 2-Phospho-D-glycerate + ADP (R08572, EC 2.7.1.165). Catalysed by glycerate 2-kinase: CHITON_0572.
  2-Phospho-D-glycerate <=> 3-Phospho-D-glycerate (R01518, EC 5.4.2.12). Catalysed by 2,3-bisphosphoglycerate-independent phosphoglycerate mutase: CHITON_0124.

Modules complete in this genome
  Threonine biosynthesis, aspartate => homoserine => threonine (M00018)
